L-proline degradation into L-glutamate in Pseudaminobacter salicylatoxidans

Class: Amino-acid degradation. Proteins placed by automatic annotation (unreviewed entries).

Sub-pathway: L-glutamate from L-proline
Step 2 of 2: L-glutamate gamma-semialdehyde dehydrogenase (EC 1.2.1.88); proline dehydrogenase (EC 1.5.5.2). Genes: C7441_11873 (A0A316CEG7)
  L-glutamate 5-semialdehyde + NAD(+) + H2O = L-glutamate + NADH + 2 H(+) [RHEA:30235]
  L-proline + a quinone = (S)-1-pyrroline-5-carboxylate + a quinol + H(+) [RHEA:23784]
